D-alanine biosynthesis in Desulfoscipio geothermicus DSM 3669

Class: Amino-acid biosynthesis. Proteins placed by automatic annotation (unreviewed entries).

Sub-pathway: D-alanine from L-alanine
Step 1 of 1: alanine racemase (EC 5.1.1.1). Genes: SAMN05660706_11713 (A0A1I6DT29)
  L-alanine = D-alanine [RHEA:20249]
